# Amino acid metabolism > serine group amino acid biosynthesis > non-photorespiratory serine > phosphoserine aminotransferase

Organism: Glycine max
Source: MapMan bin assignment (MapMan store resource 533)

Genes assigned to this bin (3):
- LOC100779355 (phosphoserine aminotransferase 1, chloroplastic)
- LOC100795286 (phosphoserine aminotransferase 2, chloroplastic)
- LOC100798600 (phosphoserine aminotransferase 1, chloroplastic)

Identifier: 4.4.1.2
Parent bin: Amino acid metabolism > serine group amino acid biosynthesis > non-photorespiratory serine
